Protein translocation > chloroplast > outer envelope insertion system
Sorghum bicolor, MapMan bin assignment (PLAZA 5.0)

Identifier: 23.1.1
Parent bin: Protein translocation > chloroplast
Child terms with annotated genes: Protein translocation > chloroplast > outer envelope insertion system > chaperone (AKR2) (3)

Protein translocation > chloroplast > outer envelope insertion system > chaperone (AKR2) (3):
- LOC8058992 (ankyrin repeat domain-containing protein 2A)
- LOC8060911 (ankyrin repeat domain-containing protein 2A)
- LOC8061402 (ankyrin repeat domain-containing protein 2A)
